(R)-pantothenate biosynthesis in Lentibacillus amyloliquefaciens

Class: Cofactor biosynthesis. Proteins placed by automatic annotation (unreviewed entries).

Sub-pathway: (R)-pantoate from 3-methyl-2-oxobutanoate
Step 2 of 2: 2-dehydropantoate 2-reductase (EC 1.1.1.169). Genes: AOX59_06685 (A0A0U4E631)
  (R)-pantoate + NADP(+) = 2-dehydropantoate + NADPH + H(+) [RHEA:16233]

Sub-pathway: beta-alanine from L-aspartate
Step 1 of 1: aspartate 1-decarboxylase (EC 4.1.1.11). Genes: panD (AOX59_16020, A0A0U3WJ99)
  L-aspartate + H(+) = beta-alanine + CO2 [RHEA:19497]
